# Arcobacter cloacae LMG 26153

Carbohydrate-active enzymes of this genome, by CAZy family (locus or protein name [GenBank protein]).
Taxonomy ID: 1054034
Lineage: cellular organisms; Bacteria; Pseudomonadati; Campylobacterota; Epsilonproteobacteria; Campylobacterales; Arcobacteraceae; Arcobacter
Glycoside Hydrolases (GH) in 7 proteins; GlycosylTransferases (GT) in 20 proteins; Carbohydrate Esterases (CE) in 1 proteins

GH3 (1): ACLO_1527 [QKF90018.1]
GH17 (1): ACLO_2026 [QKF90505.1]
GH17+GT2 (1): ACLO_1663 [QKF90153.1]
GH23 (2): ACLO_1351 (SlT) [QKF89848.1]; ACLO_1080 [QKF89586.1]
GH102 (1): ACLO_2479 [QKF90918.1]
GHnc (1): ACLO_0104 [QKF88648.1]
GT2 (8): ACLO_2084 [QKF90554.1]; ACLO_2082 [QKF90552.1]; ACLO_2128 [QKF90593.1]; ACLO_2130 [QKF90595.1]; ACLO_0822 [QKF89336.1]; ACLO_2078 [QKF90548.1]; ACLO_2085 [QKF90555.1]; ACLO_0825 [QKF89339.1]
GT4 (2): ACLO_2070 (fragment) [QKF90541.1]; ACLO_2081 [QKF90551.1]
GT9 (1): ACLO_2077 [QKF90547.1]
GT19 (1): ACLO_2551 (LpxB) [QKF90990.1]
GT28 (1): ACLO_2306 (MurG) [QKF90758.1]
GT30 (1): ACLO_2233 (KdtA) [QKF90690.1]
GT51 (1): ACLO_2298 (PbpA) [QKF90750.1]
GT119 (2): ACLO_1565 (RodA) [QKF90056.1]; ACLO_2307 (FtsW) [QKF90759.1]
GT121 (1): ACLO_2083 [QKF90553.1]
GTnc (1): ACLO_0422 [QKF88948.1]
CE11 (1): ACLO_2374 (LpxC) [QKF90819.1]